Pathway: Carbon fixation in photosynthetic organisms - Pediococcus siamensis
KEGG pathway psis00710
Organism: Pediococcus siamensis (Prokaryotes > Bacteria > Bacilli > Pediococcus)
Genes are placed on KEGG's reference pathway by orthology. The organism may not use every step.
Only part of this genome's gene assignments is listed here.
Class: Metabolism > Energy metabolism

## Reactions
  3-Phospho-D-glyceroyl phosphate => D-Glyceraldehyde 3-phosphate. D-Glyceraldehyde 3-phosphate + Orthophosphate + NAD+ <=> 3-Phospho-D-glyceroyl phosphate + NADH + H+ (R01061, EC 1.2.1.12). Catalysed by glyceraldehyde 3-phosphate dehydrogenase (phosphorylating): gap (ACLJJ6_02100), gap (ACLJJ6_07235).
  D-Glyceraldehyde 3-phosphate <=> Glycerone phosphate (R01015, EC 5.3.1.1). Catalysed by triosephosphate isomerase (TIM): tpiA (ACLJJ6_07225).
  D-Ribose 5-phosphate <=> D-Ribulose 5-phosphate (R01056, EC 5.3.1.6). Catalysed by ribose 5-phosphate isomerase A: rpiA (ACLJJ6_07670).
